DNA replication in Rodentibacter trehalosifermentans

Class: Genetic information processing. Proteins placed by automatic annotation (unreviewed entries).

Member: ribonucleoside-diphosphate reductase (EC 1.17.4.1). Genes: BKK52_06585 (A0A1V3J0F5)
  a 2'-deoxyribonucleoside 5'-diphosphate + [thioredoxin]-disulfide + H2O = a ribonucleoside 5'-diphosphate + [thioredoxin]-dithiol [RHEA:23252]
Other members. Genes: BKK52_06575 (A0A1V3J015)
